A KEGG organism pathway
Organism: Rouxiella badensis subsp. acadiensis (Prokaryotes > Bacteria > Enterobacteria > Rouxiella)
Derived from the reference map by orthology, which does not show that the pathway is active here.

Reaction sequence 1
1. Phosphoenolpyruvate + CO2 => Oxaloacetate. Orthophosphate + Oxaloacetate <=> H2O + Phosphoenolpyruvate + CO2 (R00345, EC 4.1.1.31). Catalysed by phosphoenolpyruvate carboxylase: ppc (H2866_08680).
2. Oxaloacetate => (S)-Malate. (S)-Malate + NAD+ <=> Oxaloacetate + NADH + H+ (R00342, EC 1.1.1.37). Catalysed by malate dehydrogenase: mdh (H2866_05915).

Reaction sequence 2 (genes listed for only part of it)
1. CO2 + D-Ribulose 1,5-bisphosphate => 3-Phospho-D-glycerate. Reaction R00024. No gene is listed for this step.
2. 3-Phospho-D-glycerate => 3-Phospho-D-glyceroyl phosphate. ATP + 3-Phospho-D-glycerate <=> ADP + 3-Phospho-D-glyceroyl phosphate (R01512, EC 2.7.2.3). Catalysed by phosphoglycerate kinase: pgk (H2866_04725).
3. 3-Phospho-D-glyceroyl phosphate => D-Glyceraldehyde 3-phosphate. D-Glyceraldehyde 3-phosphate + Orthophosphate + NAD+ <=> 3-Phospho-D-glyceroyl phosphate + NADH + H+ (R01061, EC 1.2.1.12). Catalysed by glyceraldehyde 3-phosphate dehydrogenase (phosphorylating): gapA (H2866_18170).
4. D-Glyceraldehyde 3-phosphate <=> Glycerone phosphate (R01015, EC 5.3.1.1). Catalysed by triosephosphate isomerase (TIM): H2866_02230, tpiA (H2866_08590).
5. D-Glyceraldehyde 3-phosphate + Glycerone phosphate => D-Fructose 1,6-bisphosphate. D-Fructose 1,6-bisphosphate <=> Glycerone phosphate + D-Glyceraldehyde 3-phosphate (R01068, EC 4.1.2.13). Catalysed by fructose-bisphosphate aldolase, class II: fbaA (H2866_04720).
6. D-Fructose 1,6-bisphosphate => D-Fructose 6-phosphate. D-Fructose 1,6-bisphosphate + H2O <=> D-Fructose 6-phosphate + Orthophosphate (R00762, EC 3.1.3.11). Catalysed by fructose-1,6-bisphosphatase II: glpX (H2866_08605); fructose-1,6-bisphosphatase I: fbp (H2866_05935).
7. D-Fructose 6-phosphate + D-Glyceraldehyde 3-phosphate <=> D-Erythrose 4-phosphate + D-Xylulose 5-phosphate (R01067, EC 2.2.1.1). Catalysed by transketolase: tkt (H2866_02255), tkt (H2866_04735), H2866_21065, H2866_21070.
8. D-Erythrose 4-phosphate + Glycerone phosphate => Sedoheptulose 1,7-bisphosphate. Sedoheptulose 1,7-bisphosphate <=> Glycerone phosphate + D-Erythrose 4-phosphate (R01829, EC 4.1.2.13). Catalysed by fructose-bisphosphate aldolase, class II: fbaA.
9. From the product of step 7: D-Erythrose 4-phosphate + D-Fructose 6-phosphate => Sedoheptulose 7-phosphate + D-Glyceraldehyde 3-phosphate. Sedoheptulose 7-phosphate + D-Glyceraldehyde 3-phosphate <=> D-Erythrose 4-phosphate + D-Fructose 6-phosphate (R08575, EC 2.2.1.2). Catalysed by transaldolase: tal (H2866_02250), tal (H2866_10875).
10. From the product of step 8: Sedoheptulose 1,7-bisphosphate => Sedoheptulose 7-phosphate. Reaction R01845. No gene is listed for this step.
11. Sedoheptulose 7-phosphate + D-Glyceraldehyde 3-phosphate <=> D-Ribose 5-phosphate + D-Xylulose 5-phosphate (R01641, EC 2.2.1.1). Catalysed by transketolase: tkt, H2866_21065, H2866_21070.
12. D-Ribose 5-phosphate <=> D-Ribulose 5-phosphate (R01056, EC 5.3.1.6). Catalysed by ribose 5-phosphate isomerase A: rpiA (H2866_04670); ribose 5-phosphate isomerase B: rpiB (H2866_02245).
13. From the product of step 11: D-Xylulose 5-phosphate => D-Ribulose 5-phosphate. D-Ribulose 5-phosphate <=> D-Xylulose 5-phosphate (R01529, EC 5.1.3.1). Catalysed by ribulose-phosphate 3-epimerase: rpe (H2866_06795).
14. D-Ribulose 5-phosphate => D-Ribulose 1,5-bisphosphate. ATP + D-Ribulose 5-phosphate <=> ADP + D-Ribulose 1,5-bisphosphate (R01523, EC 2.7.1.19). Catalysed by phosphoribulokinase: H2866_06700.

Further reactions
- Oxaloacetate => Phosphoenolpyruvate. ATP + Oxaloacetate <=> ADP + Phosphoenolpyruvate + CO2 (R00341, EC 4.1.1.49). Catalysed by phosphoenolpyruvate carboxykinase (ATP): pckA (H2866_06870).
- (S)-Malate <=> Pyruvate + CO2. (S)-Malate + NADP+ <=> Pyruvate + CO2 + NADPH + H+ (R00216, EC 1.1.1.40). Catalysed by malate dehydrogenase (oxaloacetate-decarboxylating)(NADP+): maeB (H2866_02210).

Name of this pathway: Carbon fixation in photosynthetic organisms - Rouxiella badensis subsp. acadiensis
KEGG pathway rbad00710
Class: Metabolism > Energy metabolism

Modules complete in this genome
- CAM (Crassulacean acid metabolism), dark (M00168)
